A KEGG organism pathway
Organism: Psychrobacillus psychrotolerans (Prokaryotes > Bacteria > Bacilli > Psychrobacillus)
Genes are placed on KEGG's reference pathway by orthology. The organism may not use every step.
Only part of this genome's gene assignments is listed here.

Genes:
- rplK (ACN6MU_16490): large subunit ribosomal protein L11 [K02867]
- rplN (ACN6MU_16630): large subunit ribosomal protein L14 [K02874]
- rplO (ACN6MU_16675): large subunit ribosomal protein L15 [K02876]
- rplP (ACN6MU_16615): large subunit ribosomal protein L16 [K02878]
- rplU (ACN6MU_08200): large subunit ribosomal protein L21 [K02888]
- rplV (ACN6MU_16605): large subunit ribosomal protein L22 [K02890]
- rplX (ACN6MU_16635): large subunit ribosomal protein L24 [K02895]
- rpmA (ACN6MU_08190): large subunit ribosomal protein L27 [K02899]
- rpmB (ACN6MU_02795): large subunit ribosomal protein L28 [K02902]
- rpmC (ACN6MU_16620): large subunit ribosomal protein L29 [K02904]
- rplC (ACN6MU_16580): large subunit ribosomal protein L3 [K02906]
- rpmG (ACN6MU_07370): large subunit ribosomal protein L33 [K02913]
- rpmG (ACN6MU_16475): large subunit ribosomal protein L33 [K02913]
- rpmG (ACN6MU_18430): large subunit ribosomal protein L33 [K02913]
- rpmJ (ACN6MU_16695): large subunit ribosomal protein L36 [K02919]
- rplE (ACN6MU_16640): large subunit ribosomal protein L5 [K02931]
- rplL (ACN6MU_16505): large subunit ribosomal protein L7/L12 [K02935]
- rpsL (ACN6MU_16530): small subunit ribosomal protein S12 [K02950]
- rpsM (ACN6MU_16700): small subunit ribosomal protein S13 [K02952]
- rpsP (ACN6MU_02875): small subunit ribosomal protein S16 [K02959]
- rpsQ (ACN6MU_16625): small subunit ribosomal protein S17 [K02961]
- rpsR (ACN6MU_15885): small subunit ribosomal protein S18 [K02963]
- rpsS (ACN6MU_16600): small subunit ribosomal protein S19 [K02965]
- rpsB (ACN6MU_03145): small subunit ribosomal protein S2 [K02967]
- rpsU (ACN6MU_07765): small subunit ribosomal protein S21 [K02970]
- rpsC (ACN6MU_16610): small subunit ribosomal protein S3 [K02982]
- rpsD (ACN6MU_09050): small subunit ribosomal protein S4 [K02986]
- rpsE (ACN6MU_16665): small subunit ribosomal protein S5 [K02988]
- rpsG (ACN6MU_16535): small subunit ribosomal protein S7 [K02992]
- rpsH (ACN6MU_16650): small subunit ribosomal protein S8 [K02994]
- rpsI (ACN6MU_16745): small subunit ribosomal protein S9 [K02996]

The pathway described above: Ribosome - Psychrobacillus psychrotolerans
KEGG pathway ppst03010
Class: Genetic Information Processing > Translation
